Organism: Gossypium hirsutum
Source: MapMan bin assignment (PLAZA 5.0)

Aminotransferase (3):
Gohir.A03G172000, Gohir.D05G232900, Gohir.A05G230400

Cyclodeaminase (2):
Gohir.D12G255800, Gohir.A12G253500

Pipecolate N-hydroxylase (3):
Gohir.D05G037000, Gohir.A05G035500, Gohir.D06G080600

Pipecolate oxidase (3):
Gohir.D06G107000, Gohir.A06G104800, Gohir.D06G106866

MapMan bin: External stimuli response > pathogen > defense mechanisms > systemic acquired resistance (SAR) > pipecolic acid metabolism
Identifier: 26.9.3.1.5
Parent bin: External stimuli response > pathogen > defense mechanisms > systemic acquired resistance (SAR)
Child terms with annotated genes: External stimuli response > pathogen > defense mechanisms > systemic acquired resistance (SAR) > pipecolic acid metabolism > aminotransferase (ALD1) (3); External stimuli response > pathogen > defense mechanisms > systemic acquired resistance (SAR) > pipecolic acid metabolism > cyclodeaminase (SARD4) (2); External stimuli response > pathogen > defense mechanisms > systemic acquired resistance (SAR) > pipecolic acid metabolism > pipecolate N-hydroxylase (FMO1) (3); External stimuli response > pathogen > defense mechanisms > systemic acquired resistance (SAR) > pipecolic acid metabolism > pipecolate oxidase (SOX) (3)
